MapMan bin: Multi-process regulation > circadian clock system > circadian clock regulator (FIO1)
Species: Vanilla planifolia
Database: MapMan bin assignment (PLAZA 5.0)
Identifier: 27.1.8
Parent bin: Multi-process regulation > circadian clock system

Genes assigned to this bin (1):
- HPP92_014019
